Flavobacterium_frigidarium_S26_bc22__testmultiplegenomes.RAST.fbamodel (TheMEMOLab/SalmonMicrobialGenomeAtlas_SMGA): Nicotinate and nicotinamide metabolism
Organism: Flavobacterium frigidarium
10 reactions and 11 genes.
The model file names no subsystems; reactions are grouped by the subsystem or pathway that their identifiers have in BiGG, VMH, KEGG or MetaCyc, so a group may be only a fragment of its pathway.

reaction | equation | compartment | EC | gene rule | PMID
ATP:NAD+ 2'-phosphotransferase | ATP + NAD <=> NADP + ADP + H+ | cytosol_0 | 2.7.1.23 | Flavobacterium_frigidarium_S26_bc22__testmultiplegenomes.RAST.CDS.2180 | -
Nicotinamide ribonucleotide phosphohydrolase | H2O + Nicotinamide ribonucleotide => Phosphate + N-Ribosylnicotinamide | cytosol_0 | 3.1.3.5 | (Flavobacterium_frigidarium_S26_bc22__testmultiplegenomes.RAST.CDS.2859 or Flavobacterium_frigidarium_S26_bc22__testmultiplegenomes.RAST.CDS.2860) or Flavobacterium_frigidarium_S26_bc22__testmultiplegenomes.RAST.CDS.1272 | -
N-Ribosylnicotinamide:orthophosphate ribosyltransferase | Phosphate + N-Ribosylnicotinamide <=> H+ + Nicotinamide + Ribose 1-phosphate | cytosol_0 | 2.4.2.1 | Flavobacterium_frigidarium_S26_bc22__testmultiplegenomes.RAST.CDS.983 or Flavobacterium_frigidarium_S26_bc22__testmultiplegenomes.RAST.CDS.3274 | -
Nicotinate D-ribonucleoside:orthophosphate ribosyltransferase | Phosphate + Nicotinate D-ribonucleoside <=> H+ + Niacin + Ribose 1-phosphate | cytosol_0 | 2.4.2.1 | Flavobacterium_frigidarium_S26_bc22__testmultiplegenomes.RAST.CDS.983 or Flavobacterium_frigidarium_S26_bc22__testmultiplegenomes.RAST.CDS.3274 | -
Nicotinamide-D-ribonucleotide amidohydrolase | H2O + Nicotinamide ribonucleotide <=> NH3 + Nicotinate ribonucleotide | cytosol_0 | 3.5.1.42 | Flavobacterium_frigidarium_S26_bc22__testmultiplegenomes.RAST.CDS.2596 | -
Nicotinate D-ribonucleotide phosphohydrolase | H2O + Nicotinate ribonucleotide => Phosphate + Nicotinate D-ribonucleoside | cytosol_0 | 3.1.3.5 | Flavobacterium_frigidarium_S26_bc22__testmultiplegenomes.RAST.CDS.1272 or (Flavobacterium_frigidarium_S26_bc22__testmultiplegenomes.RAST.CDS.2859 or Flavobacterium_frigidarium_S26_bc22__testmultiplegenomes.RAST.CDS.2860) or Flavobacterium_frigidarium_S26_bc22__testmultiplegenomes.RAST.CDS.1429 | -
ATP:nicotinamide-nucleotide adenylyltransferase | ATP + Nicotinate ribonucleotide <=> PPi + Deamido-NAD | cytosol_0 | 2.7.7.1, 2.7.7.18 | Flavobacterium_frigidarium_S26_bc22__testmultiplegenomes.RAST.CDS.1813 | -
deamido NAD plus ammonia ligase AMP forming | ATP + NH3 + Deamido-NAD => NAD + PPi + AMP + 2 H+ | cytosol_0 | 6.3.1.5, 6.3.5.1 | Flavobacterium_frigidarium_S26_bc22__testmultiplegenomes.RAST.CDS.2274 | -
Nicotinate nucleotide pyrophosphate phosphoribosyltransferase carboxylating | H+ + PRPP + Quinolinate => CO2 + PPi + Nicotinate ribonucleotide | cytosol_0 | 2.4.2.19 | Flavobacterium_frigidarium_S26_bc22__testmultiplegenomes.RAST.CDS.2847 | -
ATP:nicotinamide-nucleotide adenylyltransferase | ATP + Nicotinamide ribonucleotide => NAD + PPi | cytosol_0 | 2.7.7.1, 2.7.7.18 | Flavobacterium_frigidarium_S26_bc22__testmultiplegenomes.RAST.CDS.1813 | -